Organism: Sus scrofa

Receptors in cell-cell communication lists:
1. APLNR: listed by ConnectomeDB2025; inferred from the human pair; PMID 10617103, 10777510, 11336787, 12603839, 12939143, 15341513, 9792798

Ligand: APLN